# O-Antigen repeat unit biosynthesis - Corynebacterium genitalium
KEGG pathway cgp00542
Organism: Corynebacterium genitalium (Prokaryotes > Bacteria > Actinomycetota > Corynebacterium)
The steps and any description are KEGG's general ones. This genome's genes are matched to them by orthology.
Class: Metabolism > Glycan biosynthesis and metabolism

Genes:
KBP53_04845: undecaprenyl/decaprenyl-phosphate alpha-N-acetylglucosaminyl 1-phosphate transferase [K02851; EC 2.7.8.33, 2.7.8.35]
